Ribosome 30S subunit in Phytohabitans flavus NBRC 107702

Genome GCF_011764545.1 (Actinomycetota); 18 of 21 orthologous groups present.

- RpsA, Ribosomal protein S1 (COG0539): Pflav_RS02400 (WP_173033389.1, 498 aa)
- RpsB, Ribosomal protein S2 (COG0052): Pflav_RS40715 (WP_173041838.1, 297 aa)
- RpsC, Ribosomal protein S3 (COG0092): Pflav_RS36735 (WP_173041246.1, 287 aa)
- RpsD, Ribosomal protein S4 or related protein (COG0522): Pflav_RS01625 (WP_173033165.1, 202 aa)
- RpsE, Ribosomal protein S5 (COG0098): Pflav_RS36790 (WP_173041256.1, 207 aa)
- RpsF, Ribosomal protein S6 (COG0360): Pflav_RS33255 (WP_173040719.1, 96 aa)
- RpsG, Ribosomal protein S7 (COG0049): Pflav_RS36685 (WP_173041240.1, 156 aa)
- RpsH, Ribosomal protein S8 (COG0096): Pflav_RS36775 (WP_173041253.1, 135 aa)
- RpsI, Ribosomal protein S9 (COG0103): Pflav_RS37025 (WP_173041288.1, 155 aa)
- RpsJ, Ribosomal protein S10 (COG0051): Pflav_RS36700 (WP_018347762.1, 102 aa)
- RpsM, Ribosomal protein S13 (COG0099): Pflav_RS36835 (WP_173041260.1, 126 aa)
- RpsN, Ribosomal protein S14 (COG0199): Pflav_RS36770 (WP_173041252.1, 61 aa)
- RpsO, Ribosomal protein S15P/S13E (COG0184): Pflav_RS41080 (WP_173042930.1, 89 aa)
- RpsP, Ribosomal protein S16 (COG0228): Pflav_RS40610 (WP_173041826.1, 153 aa)
- RpsQ, Ribosomal protein S17 (COG0186): Pflav_RS36750 (WP_173041249.1, 97 aa)
- RpsR, Ribosomal protein S18 (COG0238): Pflav_RS33265 (WP_173040721.1, 79 aa)
- RpsS, Ribosomal protein S19 (COG0185): Pflav_RS36725 (WP_173041244.1, 93 aa)
- RpsT, Ribosomal protein S20 (COG0268): Pflav_RS27275 (WP_173039290.1, 88 aa)
Not found in this genome: RpsK (COG0100), RpsL (COG0048), RpsU (COG0828)
